EMBL GEMs Capnocytophaga cynodegmi DSM 19736 E6447: Pyrimidine metabolism
Organism: Capnocytophaga cynodegmi DSM 19736 E6447
4 reactions and 3 genes.
The model file names no subsystems; reactions are grouped by the subsystem or pathway that their identifiers have in BiGG, VMH, KEGG or MetaCyc, so a group may be only a fragment of its pathway.

- DCMP + H+ + H2O <=> DUMP + Ammonium in the cytosol. DCMP deaminase (EC 3.5.4.12), encoded by WP_018280026.1.
- Cytidine + ITP => CMP + H+ + IDP in the cytosol. ITP:cytidine 5'-phosphotransferase (EC 2.7.1.48), encoded by WP_018280107.1.
- H+ + IDP + Phosphoenolpyruvate => ITP + Pyruvate in the cytosol. Pyruvate kinase(5) (EC 2.7.1.40), encoded by pyk.
- ITP + Uridine => H+ + IDP + UMP in the cytosol. Uridine kinase (ITP:Uridine) (EC 2.7.1.48), encoded by WP_018280107.1.

Genes: WP_018280026.1, WP_018280107.1, pyk